TWIK-related spinal cord K+ channel (TRESK)

Organism: Gallus gallus
Source: Reactome R-GGA-1299344; GO: potassium ion transmembrane transport (GO:0071805)

Inferred computationally, by protein orthology, from the curated human pathway; names of forms and residue numbers follow that pathway's proteins.

Evidence (PubMed): 20215114

Part of: Tandem pore domain potassium channels

Steps:

Reaction 1: Activation of TRESK
Equation: K+ [cytosol] -> K+ [extracellular region]
Enzyme or catalyst: TRESK homodimer [plasma membrane], potassium channel activity
Where:
  TRESK homodimer = complex of 2 KCNK18
Evidence (PubMed): 20871611

Genes (1): KCNK18